XMP biosynthesis via de novo pathway in Caballeronia arvi

Class: Purine metabolism. Proteins placed by automatic annotation (unreviewed entries).

Sub-pathway: XMP from IMP
Step 1 of 1: IMP dehydrogenase (EC 1.1.1.205). Genes: guaB (AWB74_04358, A0A158JW82)
  IMP + NAD(+) + H2O = XMP + NADH + H(+) [RHEA:11708]
